# Chromatin organisation > post-translational histone modification > histone deacetylation > HD1 histone deacetylase family > class-I histone deacetylase activities > SNL-HDA19 histone deacetylase complex > associated component SAP18

Organism: Lolium perenne
Source: MapMan bin assignment (PLAZA 5.0)

Genes assigned to this bin (1):
- V3.Lp_chr6_0G1540

Identifier: 12.3.2.1.1.2.3
Parent bin: Chromatin organisation > post-translational histone modification > histone deacetylation > HD1 histone deacetylase family > class-I histone deacetylase activities > SNL-HDA19 histone deacetylase complex
